A KEGG organism pathway
Organism: Mycobacterium lentiflavum (Prokaryotes > Bacteria > Actinomycetota > Mycobacterium)
Derived from the reference map by orthology, which does not show that the pathway is active here.

Genes
- MJO58_23985: M15 family metallopeptidase [K08641; EC 3.4.13.22]
- MJO58_08625: D-alanine--D-alanine ligase [K01921; EC 6.3.2.4]
- alr (MJO58_05340): alanine racemase [K01775; EC 5.1.1.1]
- MJO58_16240: UDP-N-acetylmuramoyl-tripeptide--D-alanyl-D-alanine ligase [K01929; EC 6.3.2.10]
- mraY (MJO58_16235): phospho-N-acetylmuramoyl-pentapeptide-transferase [K01000; EC 2.7.8.13]
- murG (MJO58_16220): undecaprenyldiphospho-muramoylpentapeptide beta-N-acetylglucosaminyltransferase [K02563; EC 2.4.1.227]

The pathway described above: Vancomycin resistance - Mycobacterium lentiflavum
KEGG pathway mlw01502
Class: Human Diseases > Drug resistance: antimicrobial

Vancomycin (VCM) is a glycopeptide antibiotic agent that inhibits the synthesis of peptidolgycan in the production of bacterial cell walls. It is active in most Gram-positive bacteria and acts by binding to the D-Ala-D-Ala C-terminus of pentapeptide, thus blocking the addition of subunits to the peptidoglycan backbone. The resistance to VCM was first described among enterococci in the late 1980s in Europe. Subsequently, vancomycin-resistant enteococci (VRE) have been observed in many countries. The genes encoding resistance are carried on plasmids that can tranfer themselves from cell to cell and on tranponsons that can jump from plamids to the chromosome. Up to now, at least six resistance operon types are characterized, namely VanA, VanB, VanC, VanD, VanE and VanG. The VanA and VanB operons are detected on plasmids or in the chromosome, whereas the rest are found in the chromosome. In addition, Streptomyces, which is non-pathogenic, non-glycopeptide-producing actinomycete, also shows high-level resistance to VCM. In Streptomyces, novel genes (vanK and vanJ) are characterized with no counterparts found in the resistance clusters of pathogenic bacteria. The expression of vancomycin resistance pathway is induced by the VanS-VanR two component system, and D-Ala-D-Lac or D-Ala-D-Ser dipsipeptides are formed in place of D-Ala-D-Ala dipeptide. Thus, VCM cannot bind to pentadepsipeptide[D-Lac] or pentadepsipeptide[D-Ser]. The D-Ala-D-Lac variation shows high levels of resistance to VCM, especially in VanA type, wheras the D-Ala-D-Ser variation shows low levels of resistance. The modified pepidoglycan can interact with cross-linking enzymes (PBPs), thus cell wall is successfully formed.
